Organism: Chlamydomonas reinhardtii
Source: MapMan bin assignment (MapMan 3, JGI v5.5)

Subgroup 1 (27):
- CHLRE_01g014500v5 (uncharacterized protein)
- CHLRE_12g544400v5 (uncharacterized protein)
- CHLRE_12g551250v5 (uncharacterized protein)
- CHLRE_03g160900v5 (uncharacterized protein)
- CHLRE_10g462350v5 (uncharacterized protein)
- CHLRE_10g445700v5 (uncharacterized protein)
- CHLRE_12g560350v5 (uncharacterized protein)
- CHLRE_16g695218v5 (uncharacterized protein)
- CHLRE_01g043850v5 (uncharacterized protein)
- CHLRE_11g483100v5 (uncharacterized protein)
- CHLRE_03g144264v5 (uncharacterized protein)
- CHLRE_02g141806v5 (uncharacterized protein)
- CHLRE_03g160350v5 (uncharacterized protein)
- CHLRE_09g389600v5 (uncharacterized protein)
- CHLRE_09g393650v5 (uncharacterized protein)
- CHLRE_01g040150v5 (uncharacterized protein)
- CHLRE_16g681802v5 (uncharacterized protein)
- CHLRE_11g483000v5 (uncharacterized protein)
- CHLRE_06g267650v5 (uncharacterized protein)
- CHLRE_01g036900v5 (uncharacterized protein)
- CHLRE_10g436100v5 (uncharacterized protein)
- CHLRE_13g563300v5 (uncharacterized protein)
- CHLRE_06g302800v5 (uncharacterized protein)
- CHLRE_06g293300v5 (uncharacterized protein)
- CHLRE_03g159150v5 (uncharacterized protein)
- CHLRE_09g389650v5 (uncharacterized protein)
- CHLRE_06g249150v5 (uncharacterized protein)

MapMan bin: signalling > MAP kinases;protein > postranslational modification > kinase;protein
Parent bin: signalling > MAP kinases;protein > postranslational modification
Child terms with annotated genes: signalling > MAP kinases;protein > postranslational modification > kinase;protein > postranslational modification (27)
